Exchange and demand reactions in Enterocloster clostridioformis
Subsystem of YL32 (AGStecher/OMM12-Resource), a genome-scale metabolic model of Enterocloster clostridioformis. It holds 186 reactions.

Boundary reactions, extracellular space, both ways: TRHL; H2O; Glycine; Phosphate; L-Glutamate; D-Glucose; Mn2+; Zn2+; L-Lysine; L-Aspartate; Sulfate; L-Arginine; L-Glutamine; Choline; L-Leucine; Galactose; Putrescine; L-Histidine; L-Proline; Co2+; L-Valine; L-Threonine; Spermidine; Thiamin; L-Isoleucine; fe3; H+; Uracil; Na+; Citrate; L-Alanine; L-Methionine; BIOT; L-Cysteine; L-Tyrosine; Inosine; NH3; Pyruvate; Acetate; L-Asparagine; Ca2+; Cd2+; Cytosine; Cu2+; Fe2+; Formate; D-Fructose; K+; L-Lactate; D-Mannose; Succinate; Sucrose; L-Ascorbate; Cl-; Carnitine; Palmitate; ocdca; Mg; Pb; L-Serine; Stachyose; Folate; starch (n=27, 3xalpha1-6, 23xalpha1-4)-e0; Cellulose-e0; Urea; L-Phenylalanine; L-Tryptophan; Glycolate; Riboflavin; PAN.

Boundary reactions, extracellular space, leaves the system: Glycochenodeoxycholate; Chenodiol; Glycocholate; Cholate; Heme; Ornithine; D-Ribose; Xylose; Maltose; Nitrate; Taurine; L-Arabinose; Ni2+; H2S2O3; Cytidine; XAN; Guanosine; L-Malate; Adenosine; Neu5Ac; Arsenite; CELB; Fumarate; GABA; GLUM; gamma-butyrobetaine; GLCN; BET; Glycerol; L-Inositol; LACT; Amylotriose; Melibiose; D-Mannitol; Molybdate; Propionate; PPi; Puromycin; L-Rhamnose; Salicin; Xanthosine; 2-keto-3-deoxygluconate; Allantoin; Butyrate; L-Fucose; Cyanate; Deoxyguanosine; D-Lactate; Decanoate; ddca; Myristic acid; tetradecenoate; hexadecenoate; octadecenoate; Hexanoate; octanoate; D-Galactonate; Hg2+; L-Idonate; Maltotetraose; D-Arabinose; Maltoheptaose; Maltodextrin; Benzoate; Itaconate; Agmatine; Arsenate; Oxalate; Deoxycholate; beta-Lactose; Lacto-N-biose; Maltotridecaose-e0; Maltooctaose-e0; Maltohexaose-e0; Maltoundecaose-e0; starch (n=19, 3xalpha1-6, 15xalpha1-4)-e0; N-Acetyl-D-chondrosamine; (5beta,7alpha,12alpha)-7,12-dihydroxy-3-oxocholan-24-oate; (3beta,5beta,7alpha,12alpha)-3,7,12-trihydroxycholan-24-oate; Cellotetraose; Xylan-b-1-4-e0; Glycogen; CO2; O2; 5-Methylthio-D-ribose; (R)-1,2-Propanediol; 1,2-Propanediol; Acetaldehyde; HCN; DMSO; Methyl sulfide; Ethanol; Formaldehyde; D-Glyceraldehyde; H2O2; H2S; H2; indol; Nitrous oxide; NO; Propanal; (CH3)3NO; MTTL; Methane; CO; Methanol; N2; hn; n-Butanol; Acetone; 1,3-Propanediol; GTP; Taurocholate; 6-deoxy-6-sulfo-D-glucopyranose.

Boundary reactions, cytosol, leaves the system: p-Cresol; Biomass.